Menaquinone biosynthesis in Haloglomus irregulare

Class: Quinol/quinone metabolism. Proteins placed by automatic annotation (unreviewed entries).

Sub-pathway: menaquinol from 1,4-dihydroxy-2-naphthoate
Step 1 of 2: 1,4-dihydroxy-2-naphthoate polyprenyltransferase (EC 2.5.1.74). Genes: menA (DP107_08890, A0A554NAC8)
  an all-trans-polyprenyl diphosphate + 1,4-dihydroxy-2-naphthoate + H(+) = a 2-demethylmenaquinol + CO2 + diphosphate [RHEA:26478]

Not placed at a step:
Member: o-succinylbenzoate synthase (EC 4.2.1.113). Genes: menC (DP107_08885, A0A554NAF2)
  (1R,6R)-6-hydroxy-2-succinyl-cyclohexa-2,4-diene-1-carboxylate = 2-succinylbenzoate + H2O [RHEA:10196]
Member: 2-succinyl-5-enolpyruvyl-6-hydroxy-3-cyclohexene-1-carboxylic-acid synthase (EC 2.2.1.9). Genes: menD (DP107_12525, A0A554N7E2)
  isochorismate + 2-oxoglutarate + H(+) = 5-enolpyruvoyl-6-hydroxy-2-succinyl-cyclohex-3-ene-1-carboxylate + CO2 [RHEA:25593]
Member: 1,4-dihydroxy-2-naphthoyl-CoA synthase (EC 4.1.3.36). Genes: menB (DP107_01105, A0A554NEJ4)
  2-succinylbenzoyl-CoA + H(+) = 1,4-dihydroxy-2-naphthoyl-CoA + H2O [RHEA:26562]
Other members. Genes: DP107_11200 (A0A554N8K5)
